A KEGG organism pathway
Organism: Cygnus atratus (black swan) (Eukaryotes > Animals > Birds > Anseriformes)
Genes are placed on KEGG's reference pathway by orthology. The organism may not use every step.

Reaction sequence 1:
1. Lactosylceramide => Globotriaosylceramide. UDP-D-galactose + Lactosylceramide <=> UDP + Globotriaosylceramide (R05960, EC 2.4.1.228). Catalysed by lactosylceramide 4-alpha-galactosyltransferase: A4GALT (118245158).
2. Globotriaosylceramide => Globoside. UDP-N-acetyl-D-galactosamine + Globotriaosylceramide <=> UDP + Globoside (R05962, EC 2.4.1.79). Catalysed by galactosylgalactosylglucosylceramide beta-D-acetylgalactosaminyltransferase: B3GALNT1 (118253127).

Further reactions:
* iGb3-Cer => iGb4-Cer. UDP-N-acetyl-D-galactosamine + iGb3-Cer <=> UDP + iGb4-Cer (R11321, EC 2.4.1.79). Catalysed by galactosylgalactosylglucosylceramide beta-D-acetylgalactosaminyltransferase: B3GALNT1.
* iGb4-Cer => (Gal)2 (GalNAc)2 (Glc)1 (Cer)1. UDP-N-acetyl-D-galactosamine + iGb4-Cer <=> UDP + G02977 (R11322, EC 2.4.1.88). Catalysed by globoside alpha-N-acetylgalactosaminyltransferase: GBGT1 (118252209).
* Globotriaosylceramide => Lactosylceramide. H2O + Globotriaosylceramide <=> D-Galactose + Lactosylceramide (R05961, EC 3.2.1.22). Catalysed by alpha-galactosidase: GLA (118245634).
* Globoside => Globotriaosylceramide. H2O + Globoside <=> N-Acetyl-D-galactosamine + Globotriaosylceramide (R05963, EC 3.2.1.52). Catalysed by hexosaminidase: HEXB (118251492), HEXA (118258124).
* Globoside => Galactosylgloboside. UDP-D-galactose + Globoside <=> UDP + Galactosylgloboside (R05964, EC 2.4.1.-). Catalysed by beta-1,3-galactosyltransferase 5: B3GALT5 (118247714).
* (Gal)4 (GalNAc)1 (Glc)1 (GlcNAc)1 (Cer)1 => (Gal)4 (GalNAc)1 (Glc)1 (GlcNAc)1 (LFuc)1 (Cer)1. GDP-L-fucose + G00103 <=> GDP + G00104 (R05904, EC 2.4.1.152). Catalysed by 4-galactosyl-N-acetylglucosaminide 3-alpha-L-fucosyltransferase: FUT9 (118255526).
* Galactosylgloboside => Monosialylgalactosylgloboside. CMP-N-acetylneuraminate + Galactosylgloboside <=> CMP + Monosialylgalactosylgloboside (R05967, EC 2.4.3.2). Catalysed by beta-galactoside alpha-2,3-sialyltransferase (sialyltransferase 4A): ST3GAL1 (118255469); beta-galactoside alpha-2,3-sialyltransferase (sialyltransferase 4B): ST3GAL2 (118246539).
* Monosialylgalactosylgloboside => V3(NeuAc)2-Gb5Cer. Monosialylgalactosylgloboside + CMP-N-acetylneuraminate <=> V3(NeuAc)2-Gb5Cer + CMP (R13175, EC 2.4.3.8). Catalysed by alpha-N-acetylneuraminate alpha-2,8-sialyltransferase (sialyltransferase 8A): ST8SIA1 (118245122).
* Globoside => Forssman antigen. UDP-N-acetyl-D-galactosamine + Globoside <=> UDP + Forssman antigen (R05965, EC 2.4.1.88). Catalysed by globoside alpha-N-acetylgalactosaminyltransferase: GBGT1.
* Forssman antigen => Globoside. H2O + Forssman antigen <=> N-Acetyl-D-galactosamine + Globoside (R05966, EC 3.2.1.49). Catalysed by alpha-N-acetylgalactosaminidase: NAGA (118246877).
* Globoside => IV4-alpha-Gal-Gb4Cer. UDP-D-galactose + Globoside <=> UDP + IV4-alpha-Gal-Gb4Cer (R11376, EC 2.4.1.228). Catalysed by lactosylceramide 4-alpha-galactosyltransferase: A4GALT.
* IV4-alpha-Gal-Gb4Cer => NORint. UDP-N-acetyl-D-galactosamine + IV4-alpha-Gal-Gb4Cer <=> UDP + NORint (R11379, EC 2.4.1.79). Catalysed by galactosylgalactosylglucosylceramide beta-D-acetylgalactosaminyltransferase: B3GALNT1.
* NORint => NOR2 antigen. UDP-D-galactose + NORint <=> UDP + NOR2 antigen (R11377, EC 2.4.1.228). Catalysed by lactosylceramide 4-alpha-galactosyltransferase: A4GALT.

This pathway is Glycosphingolipid biosynthesis - globo and isoglobo series - Cygnus atratus (black swan).
KEGG pathway cata00603
Class: Metabolism > Glycan biosynthesis and metabolism

Modules complete in this genome:
* Glycosphingolipid biosynthesis, globo-series, LacCer => Gb4Cer (M00068)
